Pathway: Glycerolipid metabolism - Mycobacterium hainanense
KEGG pathway mhaf00561
Organism: Mycobacterium hainanense (Prokaryotes > Bacteria > Actinomycetota > Mycobacterium)
Derived from the reference map by orthology, which does not show that the pathway is active here.
Only part of this genome's gene assignments is listed here.
Class: Metabolism > Lipid metabolism

[Reactions]
1,2-Diacyl-sn-glycerol => Triacylglycerol. Triacylglycerol + CoA <=> 1,2-Diacyl-sn-glycerol + Acyl-CoA (R02251, EC 2.3.1.20). Catalysed by diacylglycerol O-acyltransferase / trehalose O-mycolyltransferase / mycolyltransferase Ag85: ag85A (ACEL92_01260), ag85B (ACEL92_13365), ag85C (ACEL92_26470); diacylglycerol/phytol O-acyltransferase: ACEL92_18370.
Glycerol => sn-Glycerol 3-phosphate. ATP + Glycerol <=> ADP + sn-Glycerol 3-phosphate (R00847, EC 2.7.1.30). Catalysed by glycerol kinase: glpK (ACEL92_02240).
D-Glyceraldehyde <=> D-Glycerate. D-Glyceraldehyde + NAD+ + H2O <=> D-Glycerate + NADH + H+ (R01752, EC 1.2.1.3). Catalysed by aldehyde dehydrogenase (NAD+): ACEL92_09450.
